Clusters of the STRING functional association network
Organism: Loktanella salsilacus
Each line gives the genes, then the name.

SFL55047.1 (Antirestriction protein ArdC); SFL55318.1 (Hypothetical protein); SFL55346.1 (Relaxase/Mobilisation nuclease domain-containing protein); SFL55367.1 (Type IV secretion system protein VirD4); SFL57143.1 (Hypothetical protein); SFL63066.1 (Hypothetical protein); SFL63160.1 (Hypothetical protein); SFL63228.1 (Type IV secretory pathway, VirB3 components); SFL63260.1 (Type IV secretion system protein VirB4); SFL64019.1 (Hypothetical protein); SFL70253.1 (Transglycosylase SLT domain-containing protein); SFL70109.1 (Type IV secretion system protein VirB11); SFL70129.1 (Type IV secretion system protein VirB10); SFL70150.1 (Type IV secretion system protein VirB9); SFL70171.1 (Type IV secretion system protein VirB8); SFL70190.1 (TrbL/VirB6 plasmid conjugal transfer protein); SFL70209.1 (Hypothetical protein); SFL70232.1 (Type IV secretion system protein VirB5) -> Mixed, incl. Secretion by the type IV secretion system, and Antitoxin Xre-like, helix-turn-helix domain
ispG (4-hydroxy-3-methylbut-2-en-1-yl diphosphate synthase); SFK79602.1 (Phosphatidylglycerophosphatase A); ispDF (2-C-methyl-D-erythritol 2,4-cyclodiphosphate synthase); pyrH (Uridylate kinase); frr (Ribosome recycling factor); SFK79088.1 (Undecaprenyl pyrophosphate synthetase); SFK79109.1 (Phosphatidate cytidylyltransferase); dxr (1-deoxy-D-xylulose 5-phosphate reductoisomerase); SFK79152.1 (Regulator of sigma E protease); SFK79174.1 (Hypothetical protein); SFK86183.1 (CDP-diacylglycerol-choline O-phosphatidyltransferase); ispE (4-diphosphocytidyl-2-C-methyl-D-erythritol kinase); SFK98789.1 (CDP-diacylglycerol--glycerol-3-phosphate 3-phosphatidyltransferase); xseB (Exodeoxyribonuclease VII small subunit); SFL14467.1 (Farnesyl diphosphate synthase); dxs (1-deoxy-D-xylulose-5-phosphate synthase); xseA (Exodeoxyribonuclease VII large subunit); idi (Isopentenyl-diphosphate delta-isomerase); ispH (4-hydroxy-3-methylbut-2-enyl diphosphate reductase); psd (Phosphatidylserine decarboxylase); SFL51292.1 (CDP-diacylglycerol---serine O-phosphatidyltransferase); SFL51312.1 (phosphatidylethanolamine/phosphatidyl-N- methylethanolamine N-methyltr) -> Mixed, incl. Isoprene biosynthesis, and Phospholipid metabolism
SFL55047.1 (Antirestriction protein ArdC); SFL63066.1 (Hypothetical protein); SFL63160.1 (Hypothetical protein); SFL63228.1 (Type IV secretory pathway, VirB3 components); SFL63260.1 (Type IV secretion system protein VirB4); SFL70253.1 (Transglycosylase SLT domain-containing protein); SFL70109.1 (Type IV secretion system protein VirB11); SFL70129.1 (Type IV secretion system protein VirB10); SFL70150.1 (Type IV secretion system protein VirB9); SFL70171.1 (Type IV secretion system protein VirB8); SFL70190.1 (TrbL/VirB6 plasmid conjugal transfer protein); SFL70232.1 (Type IV secretion system protein VirB5) -> Mixed, incl. Secretion by the type IV secretion system, and Single-stranded DNA binding
SFL63228.1 (Type IV secretory pathway, VirB3 components); SFL63260.1 (Type IV secretion system protein VirB4); SFL70129.1 (Type IV secretion system protein VirB10); SFL70150.1 (Type IV secretion system protein VirB9); SFL70171.1 (Type IV secretion system protein VirB8); SFL70190.1 (TrbL/VirB6 plasmid conjugal transfer protein) -> Protein secretion by the type IV secretion system, and Protein transmembrane transport
ispG (4-hydroxy-3-methylbut-2-en-1-yl diphosphate synthase); ispDF (2-C-methyl-D-erythritol 2,4-cyclodiphosphate synthase); pyrH (Uridylate kinase); frr (Ribosome recycling factor); SFK79088.1 (Undecaprenyl pyrophosphate synthetase); SFK79109.1 (Phosphatidate cytidylyltransferase); dxr (1-deoxy-D-xylulose 5-phosphate reductoisomerase); SFK79152.1 (Regulator of sigma E protease); SFK79174.1 (Hypothetical protein); ispE (4-diphosphocytidyl-2-C-methyl-D-erythritol kinase); xseB (Exodeoxyribonuclease VII small subunit); SFL14467.1 (Farnesyl diphosphate synthase); dxs (1-deoxy-D-xylulose-5-phosphate synthase); xseA (Exodeoxyribonuclease VII large subunit); idi (Isopentenyl-diphosphate delta-isomerase); ispH (4-hydroxy-3-methylbut-2-enyl diphosphate reductase) -> Mixed, incl. Isoprene biosynthesis, and DNA catabolic process
SFL55150.1 (Chromosome partitioning protein); SFL55172.1 (Chromosome partitioning protein, ParB family); SFL55197.1 (Replication protein C N-terminal domain-containing protein); SFL71174.1 (ParB/RepB/Spo0J family partition protein); SFL71203.1 (CobQ/CobB/MinD/ParA nucleotide binding domain-containing protein); SFL73766.1 (Chromosome partitioning protein); SFL73789.1 (Plasmid replication initiator protein) -> Mixed, incl. RepB, N-terminal, and AAA domain
ispG (4-hydroxy-3-methylbut-2-en-1-yl diphosphate synthase); ispDF (2-C-methyl-D-erythritol 2,4-cyclodiphosphate synthase); ispE (4-diphosphocytidyl-2-C-methyl-D-erythritol kinase); SFL14467.1 (Farnesyl diphosphate synthase); dxs (1-deoxy-D-xylulose-5-phosphate synthase); ispH (4-hydroxy-3-methylbut-2-enyl diphosphate reductase) -> Isoprene biosynthesis
SFL63024.1 (Hypothetical protein); SFL63046.1 (Hypothetical protein); SFL63088.1 (Hypothetical protein); SFL63109.1 (Hypothetical protein); SFL63181.1 (Transglycosylase SLT domain-containing protein); SFL63205.1 (TrbC/VIRB2 family protein) -> Mixed, incl. Transglycosylase SLT domain 1, and Bacterial secretion system
SFL46158.1 (Hypothetical protein); SFL46180.1 (Hypothetical protein); SFL46203.1 (Hypothetical protein); SFL46224.1 (Hypothetical protein); SFL46257.1 (Hypothetical protein) -> Mixed, incl. DNA replication initiation, and DNA breaking-rejoining enzyme, catalytic core
SFK80417.1 (Conserved repeat domain-containing protein); SFK78893.1 (Transglycosylase SLT domain-containing protein); SFK86969.1 (Transglycosylase SLT domain-containing protein); SFK92255.1 (Outer membrane protein OmpA); SFL11752.1 (DNA translocase FtsK); SFL15706.1 (Winged helix-turn helix); SFL15994.1 (Conserved repeat domain-containing protein); SFL20932.1 (Sporulation related domain-containing protein); SFL36433.1 (Winged helix-turn helix); SFL47710.1 (Soluble lytic murein transglycosylase); SFL47746.1 (Hypothetical protein); SFL57763.1 (Accessory colonization factor AcfC); SFL57230.1 (Hypothetical protein); SFL59730.1 (Hypothetical protein); SFL59658.1 (Conserved repeat domain-containing protein); SFL59684.1 (Conserved repeat domain-containing protein); SFL59708.1 (Conserved repeat domain-containing protein); SFL60465.1 (Hypothetical protein); SFL60488.1 (Hypothetical protein) -> Mixed, incl. Large cysteine-rich periplasmic protein OmcB-like, DUF11 domain, and Transglycosylase SLT domain 1
SFK80417.1 (Conserved repeat domain-containing protein); SFL11752.1 (DNA translocase FtsK); SFL15706.1 (Winged helix-turn helix); SFL15994.1 (Conserved repeat domain-containing protein); SFL36433.1 (Winged helix-turn helix); SFL57763.1 (Accessory colonization factor AcfC); SFL57230.1 (Hypothetical protein); SFL59730.1 (Hypothetical protein); SFL59658.1 (Conserved repeat domain-containing protein); SFL59684.1 (Conserved repeat domain-containing protein); SFL59708.1 (Conserved repeat domain-containing protein); SFL60465.1 (Hypothetical protein); SFL60488.1 (Hypothetical protein) -> Mixed, incl. Large cysteine-rich periplasmic protein OmcB-like, DUF11 domain, and Winged helix-turn helix
SFK80417.1 (Conserved repeat domain-containing protein); SFL15994.1 (Conserved repeat domain-containing protein); SFL59730.1 (Hypothetical protein); SFL59684.1 (Conserved repeat domain-containing protein); SFL59708.1 (Conserved repeat domain-containing protein) -> Domain of unknown function DUF11, and Lysozyme activity
SFK78893.1 (Transglycosylase SLT domain-containing protein); SFK86969.1 (Transglycosylase SLT domain-containing protein); SFK92255.1 (Outer membrane protein OmpA); SFL20932.1 (Sporulation related domain-containing protein); SFL47710.1 (Soluble lytic murein transglycosylase); SFL47746.1 (Hypothetical protein) -> Transglycosylase SLT domain 1, and Outer membrane protein, bacterial
SFK80234.1 (Lipoprotein-anchoring transpeptidase ErfK/SrfK); SFK80248.1 (Hypothetical protein); SFK81080.1 (Transposase DDE domain-containing protein); SFK88628.1 (Hypothetical protein); SFK88642.1 (Transposase DDE domain-containing protein); SFL02073.1 (Hypothetical protein); SFL20558.1 (2-keto-4-pentenoate hydratase); SFL20573.1 (Asp/Glu/hydantoin racemase); SFL20591.1 (Peptidase family M23); SFL63844.1 (Hypothetical protein); SFL63860.1 (Hypothetical protein); SFL71527.1 (Hypothetical protein); SFL71546.1 (Helix-turn-helix); SFL71506.1 (Hypothetical protein) -> Mixed, incl. DDE transposase sub-family, and Helix-turn-helix
SFK80234.1 (Lipoprotein-anchoring transpeptidase ErfK/SrfK); SFK80248.1 (Hypothetical protein); SFK81080.1 (Transposase DDE domain-containing protein); SFK88628.1 (Hypothetical protein); SFK88642.1 (Transposase DDE domain-containing protein); SFL02073.1 (Hypothetical protein); SFL63844.1 (Hypothetical protein) -> Mixed, incl. DDE transposase sub-family, and Peptidoglycan L,D-transpeptidase activity
SFK70244.1 (Voltage-gated potassium channel); SFK70261.1 (Putative oxidoreductase); SFK70283.1 (Hypothetical protein); SFK70300.1 (Hypothetical protein); SFK70334.1 (Hypothetical protein); SFK88095.1 (Hypothetical protein); SFK88112.1 (RNA polymerase sigma-70 factor, ECF subfamily); SFK88128.1 (Uncharacterized membrane protein); SFK88141.1 (Hypothetical protein); SFK88157.1 (Putative DNA-binding domain-containing protein); SFK88174.1 (Putative oxidoreductase); SFK95831.1 (Hypothetical protein); SFL02764.1 (Alkylhydroperoxidase AhpD family core domain-containing protein); SFL02783.1 (Hypothetical protein); SFL39874.1 (Hypothetical protein); SFL39890.1 (Patatin-like phospholipase) -> Mostly uncharacterized, incl. DoxX, and Ion channel
SFK88095.1 (Hypothetical protein); SFK88112.1 (RNA polymerase sigma-70 factor, ECF subfamily); SFK88128.1 (Uncharacterized membrane protein); SFK88141.1 (Hypothetical protein); SFK88157.1 (Putative DNA-binding domain-containing protein); SFK88174.1 (Putative oxidoreductase); SFK95831.1 (Hypothetical protein); SFL02764.1 (Alkylhydroperoxidase AhpD family core domain-containing protein); SFL02783.1 (Hypothetical protein); SFL39874.1 (Hypothetical protein); SFL39890.1 (Patatin-like phospholipase) -> Mostly uncharacterized, incl. DoxX, and Lipid degradation
SFK88095.1 (Hypothetical protein); SFK88112.1 (RNA polymerase sigma-70 factor, ECF subfamily); SFK88128.1 (Uncharacterized membrane protein); SFK88141.1 (Hypothetical protein); SFK88157.1 (Putative DNA-binding domain-containing protein); SFK88174.1 (Putative oxidoreductase) -> Mixed, incl. DoxX, and Sigma-70, region 4
SFK70244.1 (Voltage-gated potassium channel); SFK70261.1 (Putative oxidoreductase); SFK70283.1 (Hypothetical protein); SFK70300.1 (Hypothetical protein); SFK70334.1 (Hypothetical protein) -> Mixed, incl. DoxX, and Ion channel
SFK72798.1 (Hypothetical protein); aat (leucyl/phenylalanyl-tRNA--protein transferase); SFK97908.1 (Hypothetical protein); SFK97956.1 (Enamine deaminase RidA, house cleaning of reactive enamine intermediat); SFK97970.1 (Glycerophosphoryl diester phosphodiesterase); SFK97982.1 (Hypothetical protein); SFK97993.1 (4a-hydroxytetrahydrobiopterin dehydratase); SFK98004.1 (Small conductance mechanosensitive channel); SFK98013.1 (Hypothetical protein); bpt (arginine-tRNA-protein transferase); SFL03158.1 (Uncharacterized membrane protein YoaK, UPF0700 family); SFL28228.1 (Hypothetical protein); SFL63137.1 (Lysophospholipase); SFL69846.1 (Predicted N-acyltransferase, GNAT family); SFL69865.1 (Hypothetical protein); SFL69886.1 (Transposase); SFL70829.1 (Uncharacterized membrane protein YkvA, DUF1232 family) -> Mostly uncharacterized, incl. Leucyltransferase activity, and Phospholipase activity
SFK72798.1 (Hypothetical protein); aat (leucyl/phenylalanyl-tRNA--protein transferase); bpt (arginine-tRNA-protein transferase); SFL03158.1 (Uncharacterized membrane protein YoaK, UPF0700 family); SFL28228.1 (Hypothetical protein); SFL70829.1 (Uncharacterized membrane protein YkvA, DUF1232 family) -> Mixed, incl. Leucyltransferase activity, and Nitrogen metabolism
pyrH (Uridylate kinase); frr (Ribosome recycling factor); SFK79088.1 (Undecaprenyl pyrophosphate synthetase); SFK79109.1 (Phosphatidate cytidylyltransferase); dxr (1-deoxy-D-xylulose 5-phosphate reductoisomerase); SFK79152.1 (Regulator of sigma E protease) -> Mixed, incl. PDZ domain 6, and Ribosomal large subunit binding
SFK97956.1 (Enamine deaminase RidA, house cleaning of reactive enamine intermediat); SFK97982.1 (Hypothetical protein); SFK97993.1 (4a-hydroxytetrahydrobiopterin dehydratase); SFK98004.1 (Small conductance mechanosensitive channel); SFK98013.1 (Hypothetical protein) -> Mixed, incl. Acetyltransferase (GNAT) domain, and Endoribonuclease L-PSP/chorismate mutase-like
SFK73994.1 (Threonine/homoserine/homoserine lactone efflux protein); SFK79323.1 (Permease of the drug/metabolite transporter (DMT) superfamily); SFK79346.1 (Long-chain fatty acid transport protein); SFK79363.1 (EamA domain-containing membrane protein RarD); SFK82609.1 (Nucleotide-binding universal stress protein, UspA family); SFK82625.1 (Oleate hydratase); SFK86109.1 (Nucleotide-binding universal stress protein, UspA family); SFK86126.1 (Uncharacterized domain 1-containing protein); SFK86148.1 (methylated-DNA-[protein]-cysteine S-methyltransferase); SFK86164.1 (EamA-like transporter family protein); SFK92129.1 (Threonine/homoserine efflux transporter RhtA); SFK93339.1 (PRC-barrel domain-containing protein); SFK97504.1 (Branched-chain amino acid transport protein); SFK97514.1 (Predicted branched-chain amino acid permease (azaleucine resistance)); SFK98238.1 (Hypothetical protein); SFK98266.1 (Hypothetical protein); SFK98283.1 (Hypothetical protein); SFK98329.1 (Hypothetical protein); SFL06918.1 (EamA-like transporter family protein); SFL11905.1 (Mechanosensitive ion channel); SFL11972.1 (Endonuclease/Exonuclease/phosphatase family protein); SFL12002.1 (Permease of the drug/metabolite transporter (DMT) superfamily); SFL21271.1 (Permease of the drug/metabolite transporter (DMT) superfamily); SFL23344.1 (Pimeloyl-ACP methyl ester carboxylesterase); SFL23360.1 (2-hydroxychromene-2-carboxylate isomerase); SFL37329.1 (SpoIIAA-like); SFL40796.1 (Hypothetical protein); SFL48365.1 (Hypothetical protein); SFL48384.1 (Hypothetical protein); SFL48401.1 (Transcriptional regulator, TetR family); SFL48417.1 (Hypothetical protein); SFL57075.1 (Protein of unknown function); SFL57090.1 (Cobalt transporter subunit CbtA); SFL57116.1 (Cobalt transporter subunit CbtB); SFL66925.1 (S-adenosylmethionine uptake transporter); SFL70696.1 (Hypothetical protein); SFL70720.1 (Recombinase zinc beta ribbon domain-containing protein); SFL70738.1 (Hypothetical protein); SFL74461.1 (PRC-barrel domain-containing protein) -> Mixed, incl. EamA domain, and DNA strand exchange activity
SFK73994.1 (Threonine/homoserine/homoserine lactone efflux protein); SFK92129.1 (Threonine/homoserine efflux transporter RhtA); SFK93339.1 (PRC-barrel domain-containing protein); SFK97504.1 (Branched-chain amino acid transport protein); SFK97514.1 (Predicted branched-chain amino acid permease (azaleucine resistance)); SFK98238.1 (Hypothetical protein); SFK98266.1 (Hypothetical protein); SFK98283.1 (Hypothetical protein); SFK98329.1 (Hypothetical protein); SFL11905.1 (Mechanosensitive ion channel); SFL21271.1 (Permease of the drug/metabolite transporter (DMT) superfamily); SFL23344.1 (Pimeloyl-ACP methyl ester carboxylesterase); SFL23360.1 (2-hydroxychromene-2-carboxylate isomerase); SFL40796.1 (Hypothetical protein); SFL57075.1 (Protein of unknown function); SFL57090.1 (Cobalt transporter subunit CbtA); SFL57116.1 (Cobalt transporter subunit CbtB); SFL74461.1 (PRC-barrel domain-containing protein) -> Mixed, incl. CAAX-box protein processing, and PRC-barrel domain
SFK73994.1 (Threonine/homoserine/homoserine lactone efflux protein); SFK92129.1 (Threonine/homoserine efflux transporter RhtA); SFK93339.1 (PRC-barrel domain-containing protein); SFK97504.1 (Branched-chain amino acid transport protein); SFK97514.1 (Predicted branched-chain amino acid permease (azaleucine resistance)); SFL11905.1 (Mechanosensitive ion channel); SFL21271.1 (Permease of the drug/metabolite transporter (DMT) superfamily); SFL23344.1 (Pimeloyl-ACP methyl ester carboxylesterase); SFL23360.1 (2-hydroxychromene-2-carboxylate isomerase); SFL74461.1 (PRC-barrel domain-containing protein) -> Mixed, incl. PRC-barrel domain, and Neutral amino acid transport
SFK92129.1 (Threonine/homoserine efflux transporter RhtA); SFK93339.1 (PRC-barrel domain-containing protein); SFK97504.1 (Branched-chain amino acid transport protein); SFK97514.1 (Predicted branched-chain amino acid permease (azaleucine resistance)); SFL74461.1 (PRC-barrel domain-containing protein) -> PRC-barrel domain, and Neutral amino acid transport
SFK73994.1 (Threonine/homoserine/homoserine lactone efflux protein); SFL11905.1 (Mechanosensitive ion channel); SFL21271.1 (Permease of the drug/metabolite transporter (DMT) superfamily); SFL23344.1 (Pimeloyl-ACP methyl ester carboxylesterase); SFL23360.1 (2-hydroxychromene-2-carboxylate isomerase) -> Mixed, incl. Sulfur amino acid transmembrane transporter activity, and DSBA-like thioredoxin domain
SFK98238.1 (Hypothetical protein); SFK98266.1 (Hypothetical protein); SFK98283.1 (Hypothetical protein); SFK98329.1 (Hypothetical protein); SFL40796.1 (Hypothetical protein); SFL57075.1 (Protein of unknown function); SFL57090.1 (Cobalt transporter subunit CbtA); SFL57116.1 (Cobalt transporter subunit CbtB) -> Mixed, incl. CAAX-box protein processing, and Protein of unknown function DUF1636
SFK79323.1 (Permease of the drug/metabolite transporter (DMT) superfamily); SFK79346.1 (Long-chain fatty acid transport protein); SFK79363.1 (EamA domain-containing membrane protein RarD); SFK82609.1 (Nucleotide-binding universal stress protein, UspA family); SFK82625.1 (Oleate hydratase); SFK86109.1 (Nucleotide-binding universal stress protein, UspA family); SFK86126.1 (Uncharacterized domain 1-containing protein); SFK86148.1 (methylated-DNA-[protein]-cysteine S-methyltransferase); SFK86164.1 (EamA-like transporter family protein); SFL06918.1 (EamA-like transporter family protein); SFL11972.1 (Endonuclease/Exonuclease/phosphatase family protein); SFL12002.1 (Permease of the drug/metabolite transporter (DMT) superfamily); SFL37329.1 (SpoIIAA-like); SFL66925.1 (S-adenosylmethionine uptake transporter); SFL70696.1 (Hypothetical protein); SFL70720.1 (Recombinase zinc beta ribbon domain-containing protein); SFL70738.1 (Hypothetical protein) -> Mixed, incl. EamA domain, and DNA strand exchange activity
SFK79323.1 (Permease of the drug/metabolite transporter (DMT) superfamily); SFK79346.1 (Long-chain fatty acid transport protein); SFK79363.1 (EamA domain-containing membrane protein RarD); SFL06918.1 (EamA-like transporter family protein); SFL11972.1 (Endonuclease/Exonuclease/phosphatase family protein); SFL12002.1 (Permease of the drug/metabolite transporter (DMT) superfamily); SFL66925.1 (S-adenosylmethionine uptake transporter); SFL70696.1 (Hypothetical protein); SFL70720.1 (Recombinase zinc beta ribbon domain-containing protein); SFL70738.1 (Hypothetical protein) -> EamA domain, and DNA strand exchange activity
SFK79323.1 (Permease of the drug/metabolite transporter (DMT) superfamily); SFK79346.1 (Long-chain fatty acid transport protein); SFK79363.1 (EamA domain-containing membrane protein RarD); SFL06918.1 (EamA-like transporter family protein); SFL66925.1 (S-adenosylmethionine uptake transporter) -> EamA domain
SFK82609.1 (Nucleotide-binding universal stress protein, UspA family); SFK82625.1 (Oleate hydratase); SFK86109.1 (Nucleotide-binding universal stress protein, UspA family); SFK86126.1 (Uncharacterized domain 1-containing protein); SFK86148.1 (methylated-DNA-[protein]-cysteine S-methyltransferase); SFK86164.1 (EamA-like transporter family protein); SFL37329.1 (SpoIIAA-like) -> Mixed, incl. UspA, and SpoIIAA-like
SFK77997.1 (Zinc transporter); SFK78015.1 (Trans-2,3-dihydro-3-hydroxyanthranilate isomerase); SFK78042.1 (Sodium/proton antiporter, CPA1 family); SFK78067.1 (Acetyltransferase (GNAT) domain-containing protein); SFK78093.1 (Hypothetical protein); SFL15809.1 (Class II Aldolase and Adducin N-terminal domain-containing protein); SFL15823.1 (Taurine catabolism dioxygenase TauD, TfdA family); SFL42049.1 (Hypothetical protein); SFL42070.1 (Hypothetical protein); SFL42091.1 (Hypothetical protein); SFL42112.1 (Uncharacterized membrane protein); SFL41867.1 (Hypothetical protein); SFL41896.1 (Putative transposase); SFL41915.1 (AAA domain-containing protein); SFL41938.1 (TniQ protein); SFL41968.1 (Hemin uptake protein HemP); SFL41985.1 (Hypothetical protein); SFL42010.1 (Imelysin. Metallo peptidase. MEROPS family M75); SFL42024.1 (CxxC motif-containing protein, DUF1111 family); SFL65690.1 (Hypothetical protein); SFL65712.1 (Integrase core domain-containing protein); SFL65737.1 (AAA domain-containing protein); SFL65759.1 (TniQ protein); SFL68990.1 (Predicted thiol-disulfide oxidoreductase YuxK, DCC family); SFL69019.1 (Saccharopine dehydrogenase NADP binding domain-containing protein) -> Mostly uncharacterized, incl. TniQ, and Imelysin
SFK77997.1 (Zinc transporter); SFK78015.1 (Trans-2,3-dihydro-3-hydroxyanthranilate isomerase); SFK78042.1 (Sodium/proton antiporter, CPA1 family); SFK78067.1 (Acetyltransferase (GNAT) domain-containing protein); SFK78093.1 (Hypothetical protein); SFL42049.1 (Hypothetical protein); SFL42070.1 (Hypothetical protein); SFL42091.1 (Hypothetical protein); SFL42112.1 (Uncharacterized membrane protein); SFL41968.1 (Hemin uptake protein HemP); SFL41985.1 (Hypothetical protein); SFL42010.1 (Imelysin. Metallo peptidase. MEROPS family M75); SFL42024.1 (CxxC motif-containing protein, DUF1111 family) -> Mixed, incl. Imelysin, and Acetyltransferase (GNAT) domain
SFL42049.1 (Hypothetical protein); SFL42070.1 (Hypothetical protein); SFL41968.1 (Hemin uptake protein HemP); SFL41985.1 (Hypothetical protein); SFL42010.1 (Imelysin. Metallo peptidase. MEROPS family M75); SFL42024.1 (CxxC motif-containing protein, DUF1111 family) -> Mixed, incl. Imelysin, and Quinoprotein amine dehydrogenase, beta chain-like
SFK77997.1 (Zinc transporter); SFK78015.1 (Trans-2,3-dihydro-3-hydroxyanthranilate isomerase); SFK78042.1 (Sodium/proton antiporter, CPA1 family); SFK78067.1 (Acetyltransferase (GNAT) domain-containing protein); SFK78093.1 (Hypothetical protein) -> Mixed, incl. Acetyltransferase (GNAT) domain, and Cation/H+ exchanger, CPA1 family
SFK79602.1 (Phosphatidylglycerophosphatase A); SFK86183.1 (CDP-diacylglycerol-choline O-phosphatidyltransferase); SFK98789.1 (CDP-diacylglycerol--glycerol-3-phosphate 3-phosphatidyltransferase); psd (Phosphatidylserine decarboxylase); SFL51292.1 (CDP-diacylglycerol---serine O-phosphatidyltransferase); SFL51312.1 (phosphatidylethanolamine/phosphatidyl-N- methylethanolamine N-methyltr) -> Phospholipid metabolism, and Menaquinone metabolic process
SFL41867.1 (Hypothetical protein); SFL41896.1 (Putative transposase); SFL41915.1 (AAA domain-containing protein); SFL41938.1 (TniQ protein); SFL65690.1 (Hypothetical protein); SFL65712.1 (Integrase core domain-containing protein); SFL65737.1 (AAA domain-containing protein); SFL65759.1 (TniQ protein) -> Mixed, incl. TniQ, and AAA domain
SFK69221.1 (Hypothetical protein); SFK69243.1 (Catechol 2,3-dioxygenase); SFK69262.1 (Hypothetical protein); SFK77379.1 (Uncharacterized conserved protein, DUF1330 family); SFK77400.1 (MOSC domain-containing protein); SFL05672.1 (Predicted membrane protein); SFL12298.1 (Uncharacterized protein YhfF); SFL21466.1 (Uncharacterized protein YhfF); SFL21505.1 (Hypothetical protein); SFL21582.1 (Uncharacterized conserved protein, DUF1330 family); SFL34829.1 (Transposase, Mutator family); SFL34847.1 (Lytic murein transglycosylase); SFL34890.1 (Predicted oxidoreductase); SFL34912.1 (Lipocalin-like domain-containing protein); SFL34929.1 (Hypothetical protein); SFL52736.1 (Paraquat-inducible protein A); SFL52756.1 (Paraquat-inducible protein A); SFL52775.1 (Paraquat-inducible protein B); SFL52796.1 (Hypothetical protein); SFL52816.1 (NADP-dependent 3-hydroxy acid dehydrogenase YdfG); SFL52832.1 (Acyl-CoA dehydrogenase, N-terminal domain); SFL52852.1 (Hypothetical protein); SFL53274.1 (Hypothetical protein); SFL53301.1 (Predicted membrane protein); SFL53315.1 (Hypothetical protein); SFL53935.1 (Uncharacterized membrane-anchored protein); SFL53959.1 (Hypothetical protein); SFL57836.1 (Helix-turn-helix); SFL57857.1 (RES domain-containing protein); SFL70543.1 (Hypothetical protein) -> Mostly uncharacterized, incl. ASCH domain, and Predicted membrane protein (DUF2339)
